# Campylobacter avium LMG 24591

Carbohydrate-active enzymes of this genome, by CAZy family (locus or protein name [GenBank protein]).
Taxonomy ID: 522484
Lineage: cellular organisms; Bacteria; Pseudomonadati; Campylobacterota; Epsilonproteobacteria; Campylobacterales; Campylobacteraceae; Campylobacter; Campylobacter avium
Glycoside Hydrolases (GH) in 4 proteins; GlycosylTransferases (GT) in 43 proteins; Carbohydrate Esterases (CE) in 1 proteins; Carbohydrate-Binding Modules (CBM) in 1 proteins

GH23 (1): CAV_0493 (SlT) [ASQ30160.1]
GH23+CBM50 (1): CAV_0998 (MltD) [ASQ30655.1]
GH33 (1): neuraminidase [ASQ30906.1]
GHnc (1): CAV_1735 [ASQ31326.1]
GT2 (10): CAV_1324 [ASQ30948.1]; CAV_0409 (PglI) [ASQ30076.1]; CAV_0312 [ASQ29981.1]; CAV_0993 (WaaV) [ASQ30650.1]; CAV_1418 [ASQ31038.1]; CAV_0458 [ASQ30125.1]; CAV_1730 [ASQ31321.1]; CAV_1306 [ASQ30930.1]; CAV_1327 [ASQ30951.1]; CAV_0277 [ASQ29948.1]
GT2+GT8 (1): CAV_0278 [ASQ29949.1]
GT4 (5): CAV_1731 [ASQ31322.1]; CAV_0410 (PglJ) [ASQ30077.1]; CAV_0415 (PglA) [ASQ30082.1]; CAV_0146 [ASQ29818.1]; CAV_0408 (PglH) [ASQ30075.1]
GT8 (5): CAV_0487 [ASQ30153.1]; CAV_0300 [ASQ29971.1]; CAV_0486 (fragment) [ASQ30152.1]; CAV_0276 [ASQ29947.1]; CAV_0299 [ASQ29970.1]
GT8+GT8 (2): CAV_0280 [ASQ29951.1]; CAV_0279 [ASQ29950.1]
GT9 (2): CAV_0328 (WaaF) [ASQ29996.1]; CAV_0404 (WaaC) [ASQ30071.1]
GT19 (1): CAV_0111 (LpxB) [ASQ29783.1]
GT25 (1): CAV_0462 [ASQ30129.1]
GT28 (1): CAV_1015 (MurG) [ASQ30672.1]
GT30 (1): CAV_0521 (KdtA) [ASQ30188.1]
GT51 (2): CAV_0745 (PbpA) [ASQ30411.1]; CAV_1464 (PbpB) [ASQ31074.1]
GT66 (1): CAV_0416 (PglB) [ASQ30083.1]
GT107+GT107 (1): CAV_1394 (KpsC) [ASQ31014.1]
GT111+GT8 (1): CAV_0301 [ASQ29972.1]
GT111+GT8+GT8 (1): CAV_0302 [ASQ29973.1]
GT119 (2): CAV_0467 (RodA) [ASQ30133.1]; CAV_1014 (FtsW) [ASQ30671.1]
GTnc (3): CAV_0457 [ASQ30124.1]; CAV_1330 [ASQ30954.1]; CAV_1214 (PseG) [ASQ30840.1]
CE11 (1): CAV_0134 (LpxC) [ASQ29806.1]